Menaquinone biosynthesis in Bartonella rattimassiliensis 15908

Class: Quinol/quinone metabolism. Proteins placed by automatic annotation (unreviewed entries).

Sub-pathway: menaquinol from 1,4-dihydroxy-2-naphthoate
Step 2 of 2: demethylmenaquinone methyltransferase (EC 2.1.1.163); 2-methoxy-6-polyprenyl-1,4-benzoquinol methylase (EC 2.1.1.201). Genes: ubiE (MCY_01000, J0QQZ0)
  a 2-demethylmenaquinol + S-adenosyl-L-methionine = a menaquinol + S-adenosyl-L-homocysteine + H(+) [RHEA:42640]
  a 2-methoxy-6-(all-trans-polyprenyl)benzene-1,4-diol + S-adenosyl-L-methionine = a 5-methoxy-2-methyl-3-(all-trans-polyprenyl)benzene-1,4-diol + S-adenosyl-L-homocysteine + H(+) [RHEA:28286]
